A KEGG organism pathway
Organism: Ovis aries (sheep) (Eukaryotes > Animals > Mammals > Artiodactyla)
Genes are placed on KEGG's reference pathway by orthology. The organism may not use every step.

Interactions and regulation (reference wiring, genes placed by orthology):
- 105607169 [GSTP]/101120874 [GSTP] has lost its interaction with 2-Amino-1-methyl-6-phenylimidazo[4,5-b]pyridine.
- CDKN1B has lost its interaction with the complex of CDK2 + CCNE2/CCNE1.
- The complex of CDK2 + CCNE2/CCNE1 phosphorylates RB1.
- PTEN has lost its interaction with Phosphatidylinositol-3,4,5-trisphosphate.
- NKX3-1 has lost its interaction with AKT3/AKT2/AKT1.
- AKT3/AKT2/AKT1 activates MDM2/101103187 [MDM2], CHUK/IKBKB/IKBKG and MTOR by phosphorylation.
- AKT3/AKT2/AKT1 inhibits CASP9, BAD, FOXO1, CDKN1A, CDKN1B and GSK3B by phosphorylation.
- CHUK/IKBKB/IKBKG phosphorylates NFKBIA.
- MDM2/101103187 [MDM2] inhibits TP53.
- GSK3B inhibits ATF4 group (ATF4, CREB1, CREB5, CREB3L4, CREB3, CREB3L2, CREB3L3, CREB3L1) and CTNNB1 by phosphorylation.
- ATF4 group inhibits EP300/CREBBP.
- EP300/CREBBP has lost its interaction with TP53.
- CTNNB1 inhibits EP300/CREBBP.
- CTNNB1 activates TCF7 group (TCF7, TCF7L1, TCF7L2, LEF1).
- TCF7 group induces expression of CCND1.
- E2F1/E2F2/E2F3 dissociates from RB1.
- PDGFA group (PDGFA, PDGFB, INS, PDGFD, PDGFC, IGF1, TGFA) activates EGFR group (EGFR, FGFR1, PDGFRA, ERBB2, INSRR, IGF1R, PDGFRB, FGFR2).
- EGFR group activates PIK3CB group (PIK3CB, PIK3CA, PIK3CD, PIK3R3, PIK3R2, PIK3R1) and GRB2/114110058 [GRB2].
- PIK3CB group activates PDPK1 and AKT3/AKT2/AKT1 via Phosphatidylinositol-3,4,5-trisphosphate.
- PDPK1 activates AKT3/AKT2/AKT1 by phosphorylation.
- GRB2/114110058 [GRB2] activates SOS1/SOS2.
- SOS1/SOS2 activates HRAS group (HRAS, KRAS, NRAS, 114114919 [HRAS]).
- HRAS group activates BRAF/RAF1/ARAF.
- BRAF/RAF1/ARAF activates MAP2K1/MAP2K2 by phosphorylation.
- MAP2K1/MAP2K2 activates MAPK1/MAPK3 by phosphorylation.
- MAPK1/MAPK3 acts indirectly on AR.
- NFKB1/RELA dissociates from NFKBIA.
- NFKB1/RELA induces expression of BCL2.
- Dihydrotestosterone activates the complex of AR + HSP90AA1/HSP90AB1/HSP90B1.
- The complex of AR + HSP90AA1/HSP90AB1/HSP90B1 activates AR.
- Testosterone activates the complex of AR + HSP90AA1/HSP90AB1/HSP90B1.
- Progesterone/Flutamide/Estradiol-17beta activates the complex of AR + HSP90AA1/HSP90AB1/HSP90B1.

Genes:
- 105607169: glutathione S-transferase P [K23790; EC 2.5.1.18]
- 101120874: glutathione S-transferase P [K23790; EC 2.5.1.18]
- CDKN1B (100127219): cyclin-dependent kinase inhibitor 1B [K06624]
- CDK2 (100216433): cyclin-dependent kinase 2 [K02206; EC 2.7.11.22]
- CCNE2 (101109811): G1/S-specific cyclin-E2 isoform X1 [K06626]
- CCNE1 (101107124): G1/S-specific cyclin-E1 isoform X2 [K06626]
- RB1 (100144755): retinoblastoma-associated protein isoform X1 [K06618]
- E2F1 (101117526): transcription factor E2F1 [K17454]
- E2F2 (105606975): transcription factor E2F2 [K09389]
- E2F3 (101121809): transcription factor E2F3 isoform X1 [K06620]
- TMPRSS2 (101120216): transmembrane protease serine 2 isoform X2 [K09633; EC 3.4.21.122]
- ERG (101110646): transcriptional regulator ERG isoform X1 [K09435]
- PLAU (100302501): urokinase-type plasminogen activator precursor [K01348; EC 3.4.21.73]
- PLAT (101118332): tissue-type plasminogen activator [K01343; EC 3.4.21.68]
- 101118895: stromelysin-1 [K01394; EC 3.4.24.17]
- MMP9 (100192422): matrix metalloproteinase-9 [K01403; EC 3.4.24.35]
- ZEB1 (101115891): zinc finger E-box-binding homeobox 1 isoform X1 [K09299]
- IL1R2 (101103308): interleukin-1 receptor type 2 isoform X3 [K04387]
- SPINT1 (101111287): kunitz-type protease inhibitor 1 isoform X2 [K15619]
- ETV5 (101115418): ETS translocation variant 5 isoform X4 [K15593]
- INS (114110121): insulin [K04526]
- PDGFA (114110564): platelet-derived growth factor subunit A isoform X2 [K04359]
- PDGFB (443545): platelet-derived growth factor subunit B precursor [K17386]
- PDGFD (101117784): platelet-derived growth factor D isoform X3 [K05450]
- PDGFC (101112600): platelet-derived growth factor C isoform X4 [K05450]
- TGFA (101106508): protransforming growth factor alpha isoform X2 [K08774]
- IGF1 (443318): insulin-like growth factor I precursor [K05459]
- INSRR (101108266): insulin receptor-related protein isoform X2 [K05086; EC 2.7.10.1]
- PDGFRA (101106012): platelet-derived growth factor receptor alpha [K04363; EC 2.7.10.1]
- PDGFRB (101122783): platelet-derived growth factor receptor beta isoform X1 [K05089; EC 2.7.10.1]
- FGFR1 (780507): fibroblast growth factor receptor 1 isoform X2 [K04362; EC 2.7.10.1]
- FGFR2 (443548): fibroblast growth factor receptor 2 isoform X3 [K05093; EC 2.7.10.1]
- EGFR (780479): epidermal growth factor receptor isoform X1 [K04361; EC 2.7.10.1]
- ERBB2 (780519): receptor tyrosine-protein kinase erbB-2 isoform X2 [K05083; EC 2.7.10.1]
- IGF1R (443515): insulin-like growth factor 1 receptor [K05087; EC 2.7.10.1]
- PIK3CB (101109759): phosphatidylinositol 4,5-bisphosphate 3-kinase catalytic subunit beta isoform [K00922; EC 2.7.1.153]
- PIK3CA (101110015): phosphatidylinositol 4,5-bisphosphate 3-kinase catalytic subunit alpha isoform [K00922; EC 2.7.1.153]
- PIK3CD (101117348): phosphatidylinositol 4,5-bisphosphate 3-kinase catalytic subunit delta isoform isoform X3 [K00922; EC 2.7.1.153]
- PIK3R3 (101123247): phosphatidylinositol 3-kinase regulatory subunit gamma isoform X1 [K02649]
- PIK3R2 (101111546): phosphatidylinositol 3-kinase regulatory subunit beta isoform X2 [K02649]
- PIK3R1 (101121455): phosphatidylinositol 3-kinase regulatory subunit alpha isoform X3 [K02649]
- PTEN (101119351): phosphatidylinositol 3,4,5-trisphosphate 3-phosphatase and dual-specificity protein phosphatase PTEN isoform X2 [K01110; EC 3.1.3.16, 3.1.3.48, 3.1.3.67]
- PDPK1 (101117211): 3-phosphoinositide-dependent protein kinase 1 isoform X1 [K06276; EC 2.7.11.1]
- NKX3-1 (101113199): homeobox protein Nkx-3.1 [K09348]
- AKT3 (101118462): RAC-gamma serine/threonine-protein kinase isoform X2 [K04456; EC 2.7.11.1]
- AKT2 (101119242): RAC-beta serine/threonine-protein kinase [K04456; EC 2.7.11.1]
- AKT1 (100294652): RAC-alpha serine/threonine-protein kinase [K04456; EC 2.7.11.1]
- CASP9 (101110953): caspase-9 isoform X2 [K04399; EC 3.4.22.62]
- BAD (780444): bcl2-associated agonist of cell death [K02158]
- FOXO1 (101107877): forkhead box protein O1 [K07201]
- CDKN1A (100302083): cyclin-dependent kinase inhibitor 1 [K06625]
- MDM2 (101104979): E3 ubiquitin-protein ligase Mdm2 isoform X1 [K06643; EC 2.3.2.27]
- 101103187: E3 ubiquitin-protein ligase Mdm2-like [K06643; EC 2.3.2.27]
- TP53 (443421): cellular tumor antigen p53 [K04451]
- GSK3B (100169938): glycogen synthase kinase-3 beta [K03083; EC 2.7.11.26]
- CREB1 (443118): cyclic AMP-responsive element-binding protein 1 isoform X1 [K05870]
- ATF4 (100216465): cyclic AMP-dependent transcription factor ATF-4 [K04374]
- CREB3L4 (101107485): cyclic AMP-responsive element-binding protein 3-like protein 4 isoform X2 [K09048]
- CREB3 (101114243): cyclic AMP-responsive element-binding protein 3 [K09048]
- CREB3L2 (101108743): cyclic AMP-responsive element-binding protein 3-like protein 2 [K09048]
- CREB3L3 (101113586): cyclic AMP-responsive element-binding protein 3-like protein 3 isoform X1 [K09048]
- CREB3L1 (101113882): cyclic AMP-responsive element-binding protein 3-like protein 1 [K09048]
- CREB5 (101112976): cyclic AMP-responsive element-binding protein 5 isoform X2 [K09047]
- CTNNB1 (100294600): catenin beta-1 [K02105]
- EP300 (101110136): histone acetyltransferase p300 isoform X1 [K04498; EC 2.3.1.48]
- CREBBP (101123600): CREB-binding protein [K04498; EC 2.3.1.48]
- TCF7 (101101980): transcription factor 7 isoform X6 [K02620]
- TCF7L1 (100913162): transcription factor 7-like 1 isoform X1 [K04490]
- TCF7L2 (101118068): transcription factor 7-like 2 isoform X19 [K04491]
- LEF1 (780521): lymphoid enhancer-binding factor 1 isoform X8 [K04492]
- CCND1 (100144763): G1/S-specific cyclin-D1 [K04503]
- CHUK (101111143): inhibitor of nuclear factor kappa-B kinase subunit alpha isoform X1 [K04467; EC 2.7.11.10]
- IKBKB (780484): inhibitor of nuclear factor kappa-B kinase subunit beta isoform X2 [K07209; EC 2.7.11.10]
- IKBKG (101107332): NF-kappa-B essential modulator isoform X3 [K07210]
- NFKBIA (780520): NF-kappa-B inhibitor alpha [K04734]
- NFKB1 (101108228): nuclear factor NF-kappa-B p105 subunit isoform X2 [K02580]
- RELA (101102191): transcription factor p65 [K04735]
- BCL2 (101119602): apoptosis regulator Bcl-2 isoform X1 [K02161]
- MTOR (100271659): serine/threonine-protein kinase mTOR [K07203; EC 2.7.11.1]
- GRB2 (101109893): growth factor receptor-bound protein 2 isoform X5 [K04364]
- 114110058: growth factor receptor-bound protein 2 [K04364]
- SOS1 (101118865): son of sevenless homolog 1 isoform X2 [K03099]
- SOS2 (101102732): son of sevenless homolog 2 isoform X1 [K03099]
- HRAS (101104357): GTPase HRas isoform X1 [K02833]
- 114114919: GTPase HRas-like [K02833]
- KRAS (101114005): GTPase KRas isoform X1 [K07827]
- NRAS (101102438): GTPase NRas [K07828]
- ARAF (100305131): serine/threonine-protein kinase A-Raf [K08845; EC 2.7.11.1]
- BRAF (101107438): serine/threonine-protein kinase B-raf isoform X3 [K04365; EC 2.7.11.1]
- RAF1 (101103190): RAF proto-oncogene serine/threonine-protein kinase [K04366; EC 2.7.11.1]
- MAP2K1 (101123635): dual specificity mitogen-activated protein kinase kinase 1 isoform X2 [K04368; EC 2.7.12.2]
- MAP2K2 (101113846): dual specificity mitogen-activated protein kinase kinase 2 isoform X1 [K04369; EC 2.7.12.2]
- MAPK1 (101115485): mitogen-activated protein kinase 1 isoform X2 [K04371; EC 2.7.11.24]
- MAPK3 (101123008): mitogen-activated protein kinase 3 [K04371; EC 2.7.11.24]
- SRD5A2 (100820756): 3-oxo-5-alpha-steroid 4-dehydrogenase 2 isoform X2 [K12344; EC 1.3.1.22]
- AR (443042): androgen receptor [K08557]
- HSP90AA1 (100127209): heat shock protein HSP 90-alpha isoform X2 [K04079]
- HSP90AB1 (101117797): heat shock protein HSP 90-beta [K04079]
- HSP90B1 (101111703): endoplasmin isoform X2 [K09487]

Compounds on the reference map, across all species:
Androstenedione; Progesterone; Testosterone; Cortisol; Cortisone; Estradiol-17beta; Dehydroepiandrosterone; Dihydrotestosterone; Phosphatidylinositol-3,4,5-trisphosphate; Flutamide; 2-Amino-1-methyl-6-phenylimidazo[4,5-b]pyridine

The pathway described above: Prostate cancer - Ovis aries (sheep)
KEGG pathway oas05215
Class: Human Diseases > Cancer: specific types

Prostate cancer constitutes a major health problem in Western countries. It is the most frequently diagnosed cancer among men and the second leading cause of male cancer deaths. The identification of key molecular alterations in prostate-cancer cells implicates carcinogen defenses (GSTP1), growth-factor-signaling pathways (NKX3.1, PTEN, and p27), and androgens (AR) as critical determinants of the phenotype of prostate-cancer cells. Glutathione S-transferases (GSTP1) are detoxifying enzymes. Cells of prostatic intraepithelial neoplasia, devoid of GSTP1, undergo genomic damage mediated by carcinogens. NKX3.1, PTEN, and p27 regulate the growth and survival of prostate cells in the normal prostate. Inadequate levels of PTEN and NKX3.1 lead to a reduction in p27 levels and to increased proliferation and decreased apoptosis. Androgen receptor (AR) is a transcription factor that is normally activated by its androgen ligand. During androgen withdrawal therapy, the AR signal transduction pathway also could be activated by amplification of the AR gene, by AR gene mutations, or by altered activity of AR coactivators. Through these mechanisms, tumor cells lead to the emergence of androgen-independent prostate cancer.

Related pathways:
- Steroid hormone biosynthesis; MAPK signaling pathway; Cytokine-cytokine receptor interaction; Cell cycle; p53 signaling pathway; PI3K-Akt signaling pathway; Apoptosis; Transcriptional misregulation in cancer

References:
- Nelson WG et al. Prostate cancer. N Engl J Med 349:366-81 (2003) doi:10.1056/NEJMra021562
- Li L et al. The emerging role of the PI3-K-Akt pathway in prostate cancer progression. Prostate Cancer Prostatic Dis 8:108-18 (2005) doi:10.1038/sj.pcan.4500776
- Pienta KJ and Bradley D. Mechanisms underlying the development of androgen-independent prostate cancer. Clin Cancer Res 12:1665-71 (2006) doi:10.1158/1078-0432.CCR-06-0067
- Feldman BJ and Feldman D. The development of androgen-independent prostate cancer. Nat Rev Cancer 1:34-45 (2001) doi:10.1038/35094009
- Heinlein CA and Chang C. Androgen receptor in prostate cancer. Endocr Rev 25:276-308 (2004) doi:10.1210/er.2002-0032
- Koivisto P et al. Androgen receptor gene and hormonal therapy failure of prostate cancer. Am J Pathol 152:1-9 (1998) PMID:9422516
- Zhao XY et al. Glucocorticoids can promote androgen-independent growth of prostate cancer cells through a mutated androgen receptor. Nat Med 6:703-6 (2000) doi:10.1038/76287
- Macri E and Loda M. Role of p27 in prostate carcinogenesis. Cancer Metastasis Rev 17:337-44 (1998) doi:10.1023/A:1006133620914
- Steers WD. 5alpha-reductase activity in the prostate. Urology 58:17-24; discussion 24 (2001) doi:10.1016/S0090-4295(01)01299-7
- Lin D et al. Effects of human and rat glutathione S-transferases on the covalent DNA binding of the N-acetoxy derivatives of heterocyclic amine carcinogens in vitro: a possible mechanism of organ specificity in their carcinogenesis. Cancer Res 54:4920-6 (1994) PMID:8069858
- Grimes CA and Jope RS. The multifaceted roles of glycogen synthase kinase 3beta in cellular signaling. Prog Neurobiol 65:391-426 (2001) doi:10.1016/S0301-0082(01)00011-9
- Leshem O et al. TMPRSS2/ERG promotes epithelial to mesenchymal transition through the ZEB1/ZEB2 axis in a prostate cancer model. PLoS One 6:e21650 (2011) doi:10.1371/journal.pone.0021650
- Yu J et al. An integrated network of androgen receptor, polycomb, and TMPRSS2-ERG gene fusions in prostate cancer progression. Cancer Cell 17:443-54 (2010) doi:10.1016/j.ccr.2010.03.018
- Squire JA. TMPRSS2-ERG and PTEN loss in prostate cancer. Nat Genet 41:509-10 (2009) doi:10.1038/ng0509-509
- Adamo P and Ladomery MR. The oncogene ERG: a key factor in prostate cancer. Oncogene 35:403-14 (2016) doi:10.1038/onc.2015.109
- Burdova A et al. TMPRSS2-ERG gene fusion in prostate cancer. Biomed Pap Med Fac Univ Palacky Olomouc Czech Repub 158:502-10 (2014) doi:10.5507/bp.2014.065
- Helgeson BE et al. Characterization of TMPRSS2:ETV5 and SLC45A3:ETV5 gene fusions in prostate cancer. Cancer Res 68:73-80 (2008) doi:10.1158/0008-5472.CAN-07-5352
- Kim H et al. Estradiol-ERbeta2 signaling axis confers growth and migration of CRPC cells through TMPRSS2-ETV5 gene fusion. Oncotarget 8:62820-62833 (2017) doi:10.18632/oncotarget.11355
